L-arginine biosynthesis III (via N-acetyl-L-citrulline) in Hypericibacter adhaerens
Subsystem of Hypericibacter-adhaerens (paromita98/RECONSTRUCTION-OF-GENOME-SCALE-METABOLIC-MODEL), a genome-scale metabolic model of Hypericibacter adhaerens. It holds 11 reactions and 7 genes.

1. hydrogen-carbonate:L-glutamine amido-ligase (ADP-forming, carbamate-phosphorylating), EC 6.3.5.5, 2.7.2.9
   H2O + 2 ATP + L-Glutamine + H2CO3 => Phosphate + 2 H+ + 2 ADP + L-Glutamate + Carbamoylphosphate  (cytosol)
   Genes: NZ_CP042582_1_1129894_1126742 and NZ_CP042582_1_1131687_1130548

2. Acetyl-CoA:L-glutamate N-acetyltransferase, EC 2.3.1.1
   L-Glutamate + Acetyl-CoA => H+ + CoA + N-Acetyl-L-glutamate  (cytosol)
   Genes: NZ_CP042582_1_4728192_4726984

3. ATP:N-acetyl-L-glutamate 5-phosphotransferase, EC 2.7.2.8
   ATP + N-Acetyl-L-glutamate <=> ADP + n-acetylglutamyl-phosphate  (cytosol)
   Genes: NZ_CP042582_1_577874_577017

4. N-acetyl-L-glutamate-5-semialdehyde:NADP+ 5-oxidoreductase (phosphrylating), EC 1.2.1.38
   Phosphate + NADP + 2-Acetamido-5-oxopentanoate <=> H+ + NADPH + n-acetylglutamyl-phosphate  (cytosol)

5. N2-Acetyl-L-ornithine:2-oxoglutarate aminotransferase, EC 2.6.1.11, 2.6.1.69
   2-Oxoglutarate + N-Acetylornithine <=> L-Glutamate + 2-Acetamido-5-oxopentanoate  (cytosol)
   Genes: NZ_CP042582_1_681309_682439

6. carbamoyl-phosphate:N2-acetyl-L-ornithine carbamoyltransferase, EC 2.1.3.9
   Carbamoylphosphate + N-Acetylornithine => Phosphate + H+ + N-Acetyl-L-citrulline  (cytosol)

7. N-acetyl-L-citrulline amidohydrolase, EC 3.5.1.16
   H2O + N-Acetyl-L-citrulline <=> Citrulline + Acetate  (cytosol)

8. N2-Acetyl-L-ornithine amidohydrolase, EC 3.5.1.16
   H2O + N-Acetylornithine <=> Acetate + Ornithine  (cytosol)

9. L-Citrulline:L-aspartate ligase (AMP-forming), EC 6.3.4.5
   ATP + Citrulline + L-Aspartate => PPi + 2 H+ + AMP + L-Argininosuccinate  (cytosol)
   Genes: NZ_CP042582_1_5455555_5454386

10. 2-(Nomega-L-arginino)succinate arginine-lyase (fumarate-forming), EC 4.3.2.1
   L-Argininosuccinate <=> Fumarate + L-Arginine  (cytosol)
   Genes: NZ_CP042582_1_4932541_4933878

11. rxn07456, EC 6.3.5.5, 2.7.2.9
   NH3 + 2 ATP + H2CO3 => Phosphate + 2 H+ + 2 ADP + Carbamoylphosphate  (cytosol)
   Genes: NZ_CP042582_1_1129894_1126742 and NZ_CP042582_1_1131687_1130548